A KEGG organism pathway
Organism: Hypericibacter adhaerens (Prokaryotes > Bacteria > Alphaproteobacteria > Hypericibacter)
Projected from a reference pathway through KEGG orthologs, so not all of it need apply to this organism.

[Genes]
argI2 (FRZ61_47110): arginase [K01476; EC 3.5.3.1]
FRZ61_07150: ornithine decarboxylase [K01581; EC 4.1.1.17]
FRZ61_17410: ornithine decarboxylase [K01581; EC 4.1.1.17]
FRZ61_09330: ubiquinol-cytochrome c reductase iron-sulfur subunit [K00411; EC 7.1.1.8]
FRZ61_43200: ubiquinol-cytochrome c reductase iron-sulfur subunit [K00411; EC 7.1.1.8]

The pathway described above: Efferocytosis - Hypericibacter adhaerens
KEGG pathway hadh04148
Class: Cellular Processes > Transport and catabolism
